Pathway: O-Antigen nucleotide sugar biosynthesis - Oncorhynchus masou masou (cherry salmon)
KEGG pathway omm00541
Organism: Oncorhynchus masou masou (cherry salmon) (Eukaryotes > Animals > Fishes > other Teleostei)
Genes are placed on KEGG's reference pathway by orthology. The organism may not use every step.
Class: Metabolism > Glycan biosynthesis and metabolism

CMP-Neu5Ac/Neu5Gc biosynthesis, animals, UDP-GlcNAc => CMP-Neu5Ac => CMP-Neu5Gc (module M00955, complete in this genome)
(1) UDP-N-acetyl-alpha-D-glucosamine => N-Acetyl-D-mannosamine. UDP-N-acetyl-alpha-D-glucosamine + H2O <=> N-Acetyl-D-mannosamine + UDP (R00414, EC 3.2.1.183). Catalysed by bifunctional UDP-N-acetylglucosamine 2-epimerase / N-acetylmannosamine kinase: 135506835, 135508570, 135533565.
(2) N-Acetyl-D-mannosamine => N-Acetyl-D-mannosamine 6-phosphate. ATP + N-Acetyl-D-mannosamine <=> ADP + N-Acetyl-D-mannosamine 6-phosphate (R02705, EC 2.7.1.60). Catalysed by bifunctional UDP-N-acetylglucosamine 2-epimerase / N-acetylmannosamine kinase: 135506835, 135508570, 135533565.
(3) N-Acetyl-D-mannosamine 6-phosphate <=> N-Acetylneuraminate 9-phosphate. N-Acetylneuraminate 9-phosphate + Orthophosphate <=> N-Acetyl-D-mannosamine 6-phosphate + Phosphoenolpyruvate + H2O (R04435, EC 2.5.1.56, 2.5.1.57). Catalysed by sialic acid synthase: 135506831, 135507743, 135507744.
(4) N-Acetylneuraminate 9-phosphate => N-Acetylneuraminate. N-Acetylneuraminate 9-phosphate + H2O <=> N-Acetylneuraminate + Orthophosphate (R01805, EC 3.1.3.29). Catalysed by N-acylneuraminate-9-phosphatase: nanp (135512458).
(5) N-Acetylneuraminate <=> CMP-N-acetylneuraminate. CTP + N-Acetylneuraminate <=> Diphosphate + CMP-N-acetylneuraminate (R01117, EC 2.7.7.43). Catalysed by N-acylneuraminate/3-deoxy-D-glycero-D-galacto-nononate cytidylyltransferase: 135507746, 135515659, 135515660.
(6) CMP-N-acetylneuraminate => CMP-N-glycoloylneuraminate. CMP-N-acetylneuraminate + 2 Ferrocytochrome b5 + Oxygen + 2 H+ <=> CMP-N-glycoloylneuraminate + 2 Ferricytochrome b5 + H2O (R01115, EC 1.14.18.2). Catalysed by CMP-N-acetylneuraminate monooxygenase: cmah (135515643).

GDP-L-Fuc biosynthesis, GDP-Man => GDP-L-Fuc (module M01016, complete in this genome)
(1) GDP-mannose => GDP-4-dehydro-6-deoxy-D-mannose. GDP-mannose <=> GDP-4-dehydro-6-deoxy-D-mannose + H2O (R00888, EC 4.2.1.47). Catalysed by GDPmannose 4,6-dehydratase: gmds (135513105).
(2) GDP-4-dehydro-6-deoxy-D-mannose => GDP-L-fucose. GDP-L-fucose + NADP+ <=> GDP-4-dehydro-6-deoxy-D-mannose + NADPH + H+ (R05692, EC 1.1.1.271). Catalysed by GDP-L-fucose synthase: 135513107, 135554516, 135554527, 135556233.

Further reactions
- UDP-glucose => UDP-glucuronate. UDP-glucose + H2O + 2 NAD+ <=> UDP-glucuronate + 2 NADH + 2 H+ (R00286, EC 1.1.1.22). Catalysed by UDPglucose 6-dehydrogenase: 135506614, ugdh (135533625), 135544170, 135550315.
- dTDP-glucose => dTDP-4-oxo-6-deoxy-D-glucose. dTDP-glucose <=> dTDP-4-oxo-6-deoxy-D-glucose + H2O (R06513, EC 4.2.1.46). Catalysed by dTDP-glucose 4,6-dehydratase: 135542742.
- D-Mannose 6-phosphate => 3-Deoxy-D-glycero-D-galacto-non-2-ulopyranosonate 9-phosphate. Phosphoenolpyruvate + D-Mannose 6-phosphate + H2O <=> 3-Deoxy-D-glycero-D-galacto-non-2-ulopyranosonate 9-phosphate + Orthophosphate (R11439, EC 2.5.1.132). Catalysed by sialic acid synthase: 135506831, 135507743, 135507744.
- 3-Deoxy-D-glycero-D-galacto-non-2-ulopyranosonate => CMP-3-deoxy-D-glycero-D-galacto-non-2-ulopyranosonate. CTP + 3-Deoxy-D-glycero-D-galacto-non-2-ulopyranosonate <=> Diphosphate + CMP-3-deoxy-D-glycero-D-galacto-non-2-ulopyranosonate (R11441, EC 2.7.7.92). Catalysed by N-acylneuraminate/3-deoxy-D-glycero-D-galacto-nononate cytidylyltransferase: 135507746, 135515659, 135515660.
- D-Mannose 1-phosphate <=> GDP-mannose. GTP + D-Mannose 1-phosphate <=> Diphosphate + GDP-mannose (R00885, EC 2.7.7.13). Catalysed by mannose-1-phosphate guanylyltransferase: 135519708, gmppb (135541318), 135547144.
- Ferrocytochrome b5 + N-Acetylneuraminate => Ferricytochrome b5 + N-Glycoloyl-neuraminate. N-Acetylneuraminate + 2 Ferrocytochrome b5 + Oxygen + 2 H+ <=> N-Glycoloyl-neuraminate + 2 Ferricytochrome b5 + H2O (R01803, EC 1.14.18.2). Catalysed by CMP-N-acetylneuraminate monooxygenase: cmah.
- N-Glycoloyl-neuraminate <=> CMP-N-glycoloylneuraminate. CTP + N-Glycoloyl-neuraminate <=> Diphosphate + CMP-N-glycoloylneuraminate (R04215, EC 2.7.7.43). Catalysed by N-acylneuraminate/3-deoxy-D-glycero-D-galacto-nononate cytidylyltransferase: 135507746, 135515659, 135515660.
- Ferricytochrome b5 => Ferrocytochrome b5. NADH + 2 Ferricytochrome b5 <=> NAD+ + 2 Ferrocytochrome b5 + H+ (R00100, EC 1.6.2.2). Catalysed by cytochrome-b5 reductase: 135514995, 135515809, 135516549, 135520428, 135524161, 135539847, 135541814.
- N-Acetylneuraminate => N-Acetyl-D-mannosamine. N-Acetylneuraminate <=> N-Acetyl-D-mannosamine + Pyruvate (R01811, EC 4.1.3.3). Catalysed by N-acetylneuraminate lyase: npl (135512835).
- D-Glucose 1-phosphate <=> UDP-glucose. UTP + D-Glucose 1-phosphate <=> Diphosphate + UDP-glucose (R00289, EC 2.7.7.9). Catalysed by UTP--glucose-1-phosphate uridylyltransferase: 135522319, 135536549, 135539379.
- N-Acetyl-alpha-D-glucosamine 1-phosphate => UDP-N-acetyl-alpha-D-glucosamine. UTP + N-Acetyl-alpha-D-glucosamine 1-phosphate <=> Diphosphate + UDP-N-acetyl-alpha-D-glucosamine (R00416, EC 2.7.7.23). Catalysed by UDP-N-acetylglucosamine/UDP-N-acetylgalactosamine diphosphorylase: 135513037, uap1l1 (135518271), 135556286.

Modules complete in this genome
- CMP-Neu5Ac/Neu5Gc biosynthesis, animals, UDP-GlcNAc => CMP-Neu5Ac => CMP-Neu5Gc (M00955)
- GDP-L-Fuc biosynthesis, GDP-Man => GDP-L-Fuc (M01016)
